ATP-driven transport in Rhizobium favelukesii LPU83
Subsystem of EMBL GEMs Rhizobium favelukesii LPU83, a genome-scale metabolic model of Rhizobium favelukesii LPU83. It holds 3 reactions and 11 genes.
The model file names no subsystems; reactions are grouped by the subsystem or pathway that their identifiers have in BiGG, VMH, KEGG or MetaCyc, so a group may be only a fragment of its pathway.

reaction | equation | compartment | EC | gene rule | PMID
ARGabc: L-arginine transport via ABC system | ATP [cytosol] + H2O [cytosol] + L-Arginine [extracellular space] => ADP [cytosol] + L-Arginine [cytosol] + H+ [cytosol] + Phosphate [cytosol] | several | 3.6.3.21 | WP_024313872.1 and WP_024314192.1 and WP_024316041.1 | -
RAFFabc: Raffinose transport via ABC system (import) | ATP [cytosol] + H2O [cytosol] + Raffinose [extracellular space] => ADP [cytosol] + H+ [cytosol] + Phosphate [cytosol] + Raffinose [cytosol] | several | - | WP_024314629.1 and WP_024317189.1 and WP_024318489.1 | -
THRabc: L-threonine transport via ABC system | ATP [cytosol] + H2O [cytosol] + L-Threonine [extracellular space] => ADP [cytosol] + H+ [cytosol] + Phosphate [cytosol] + L-Threonine [cytosol] | several | - | WP_024313938.1 and WP_024315665.1 and WP_024315667.1 and WP_024315668.1 and WP_024316085.1 | -

Genes: WP_024313872.1, WP_024314192.1, WP_024316041.1, WP_024314629.1, WP_024317189.1, WP_024318489.1, WP_024313938.1, WP_024315665.1, WP_024315667.1, WP_024315668.1, WP_024316085.1